# Phlda1
Organism: Mus musculus (translated from human by orthology)
Evidence: text mining, prediction, high-throughput screens or automatic expansion of pathway diagrams; not curated as such by hand
Identifier: Q62392
Protein name: Pleckstrin homology-like domain family A member 1

Text-mined or predicted regulation:
Hsf1 (Heat shock factor protein 1) induces transcription of Phlda1 [GEREDB; PMID 17024176]
Transcription factors without a cited paper, each regulates transcription of Phlda1: Cebpa, Ctcf, E2f4, Egr1, Epas1, Ets1, Fos, Gata2, Gata3, Hnf4a, Mitf, Prdm14, Stat1, Tal1, Tfap2c, Tp53 [PAZAR, DoRothEA confidence D]; Foxa1 [HOCOMOCO, PAZAR, DoRothEA confidence C]; Pax5, Rad21 [ENCODE-proximal]; Runx1 [ARACNe-GTEx, PAZAR, DoRothEA confidence D]